Pathway: Folate biosynthesis - Providencia xihuensis
KEGG pathway pxh00790
Organism: Providencia xihuensis (Prokaryotes > Bacteria > Enterobacteria > Providencia)
Genes are placed on KEGG's reference pathway by orthology. The organism may not use every step.
Only part of this genome's gene assignments is listed here.
Class: Metabolism > Metabolism of cofactors and vitamins

Tetrahydrofolate biosynthesis, GTP => THF (module M00126, complete in this genome)
(1) GTP => Formamidopyrimidine nucleoside triphosphate. GTP + H2O <=> Formamidopyrimidine nucleoside triphosphate (R00428, EC 3.5.4.16). Catalysed by GTP cyclohydrolase IA: folE (ACE2AL_14695); GTP cyclohydrolase IB: folE2 (ACE2AL_16695).
(2) Formamidopyrimidine nucleoside triphosphate => 2,5-Diaminopyrimidine nucleoside triphosphate. Formamidopyrimidine nucleoside triphosphate + H2O <=> 2,5-Diaminopyrimidine nucleoside triphosphate + Formate (R05046, EC 3.5.4.16). Catalysed by GTP cyclohydrolase IA: folE; GTP cyclohydrolase IB: folE2.
(3) 2,5-Diaminopyrimidine nucleoside triphosphate <=> 2,5-Diamino-6-(5'-triphosphoryl-3',4'-trihydroxy-2'-oxopentyl)-amino-4-oxopyrimidine (R05048, EC 3.5.4.16). Catalysed by GTP cyclohydrolase IA: folE; GTP cyclohydrolase IB: folE2.
(4) 2,5-Diamino-6-(5'-triphosphoryl-3',4'-trihydroxy-2'-oxopentyl)-amino-4-oxopyrimidine => 7,8-Dihydroneopterin 3'-triphosphate. 7,8-Dihydroneopterin 3'-triphosphate + H2O <=> 2,5-Diamino-6-(5'-triphosphoryl-3',4'-trihydroxy-2'-oxopentyl)-amino-4-oxopyrimidine (R04639, EC 3.5.4.16). Catalysed by GTP cyclohydrolase IA: folE; GTP cyclohydrolase IB: folE2.
(5) 7,8-Dihydroneopterin 3'-triphosphate => Dihydroneopterin phosphate. 7,8-Dihydroneopterin 3'-triphosphate + H2O <=> Dihydroneopterin phosphate + Diphosphate (R04638, EC 3.6.1.67). Catalysed by dihydroneopterin triphosphate diphosphatase: nudB (ACE2AL_11375).
(6) Dihydroneopterin phosphate => 7,8-Dihydroneopterin. Reaction R04621.
Alternative to steps 5-6: 7,8-Dihydroneopterin 3'-triphosphate => 7,8-Dihydroneopterin. 7,8-Dihydroneopterin 3'-triphosphate + 3 H2O <=> 7,8-Dihydroneopterin + 3 Orthophosphate (R04620, EC 3.1.3.1). Catalysed by alkaline phosphatase: phoA (ACE2AL_02865).
(7) 7,8-Dihydroneopterin => 6-(Hydroxymethyl)-7,8-dihydropterin. 7,8-Dihydroneopterin <=> Glycolaldehyde + 6-(Hydroxymethyl)-7,8-dihydropterin (R03504, EC 4.1.2.25). Catalysed by 7,8-dihydroneopterin aldolase/epimerase/oxygenase: folB (ACE2AL_16095).
(8) 6-(Hydroxymethyl)-7,8-dihydropterin => 6-Hydroxymethyl-7,8-dihydropterin diphosphate. ATP + 6-(Hydroxymethyl)-7,8-dihydropterin <=> AMP + 6-Hydroxymethyl-7,8-dihydropterin diphosphate (R03503, EC 2.7.6.3). Catalysed by 2-amino-4-hydroxy-6-hydroxymethyldihydropteridine diphosphokinase: folK (ACE2AL_05100).
(9) From the product of step 7: 6-(Hydroxymethyl)-7,8-dihydropterin => Dihydropteroate. 6-(Hydroxymethyl)-7,8-dihydropterin + 4-Aminobenzoate <=> Dihydropteroate + H2O (R03066, EC 2.5.1.15). Catalysed by dihydropteroate synthase: folP (ACE2AL_18700).
(10) From the product of step 8: 6-Hydroxymethyl-7,8-dihydropterin diphosphate => Dihydropteroate. 6-Hydroxymethyl-7,8-dihydropterin diphosphate + 4-Aminobenzoate <=> Diphosphate + Dihydropteroate (R03067, EC 2.5.1.15). Catalysed by dihydropteroate synthase: folP.
(11) Dihydropteroate => Dihydrofolate. ATP + Dihydropteroate + L-Glutamate <=> ADP + Orthophosphate + Dihydrofolate (R02237, EC 6.3.2.12, 6.3.2.17). Catalysed by dihydrofolate synthase / folylpolyglutamate synthase: folC (ACE2AL_08275).
(12) Dihydrofolate <=> Tetrahydrofolate. Tetrahydrofolate + NAD+ <=> Dihydrofolate + NADH + H+ (R00936, EC 1.5.1.3). Catalysed by dihydrofolate reductase: folA (ACE2AL_15980). Alternatively: Tetrahydrofolate + NADP+ <=> Dihydrofolate + NADPH + H+ (R00939, EC 1.5.1.3). Catalysed by dihydrofolate reductase: folA.

PreQ1 biosynthesis, GTP => 7-Aminomethyl-7-deazaguanine (module M00988, complete in this genome)
(1) GTP => Formamidopyrimidine nucleoside triphosphate. Reaction R00428 (folE, folE2), as in step 1 of module M00126.
(2) Formamidopyrimidine nucleoside triphosphate => 2,5-Diaminopyrimidine nucleoside triphosphate. Reaction R05046 (folE, folE2), as in step 2 of module M00126.
(3) 2,5-Diaminopyrimidine nucleoside triphosphate => 2,5-Diamino-6-(5'-triphosphoryl-3',4'-trihydroxy-2'-oxopentyl)-amino-4-oxopyrimidine. Reaction R05048 (folE, folE2), as in step 3 of module M00126.
(4) 2,5-Diamino-6-(5'-triphosphoryl-3',4'-trihydroxy-2'-oxopentyl)-amino-4-oxopyrimidine => 7,8-Dihydroneopterin 3'-triphosphate. Reaction R04639 (folE, folE2), as in step 4 of module M00126.
(5) 7,8-Dihydroneopterin 3'-triphosphate => 6-Carboxy-5,6,7,8-tetrahydropterin. 7,8-Dihydroneopterin 3'-triphosphate + H2O <=> 6-Carboxy-5,6,7,8-tetrahydropterin + Acetaldehyde + Triphosphate (R09959, EC 4.1.2.50). Catalysed by 6-pyruvoyltetrahydropterin/6-carboxytetrahydropterin synthase: queD (ACE2AL_04660).
(6) 6-Carboxy-5,6,7,8-tetrahydropterin => 7-Carboxy-7-carbaguanine. 6-Carboxy-5,6,7,8-tetrahydropterin <=> 7-Carboxy-7-carbaguanine + Ammonia (R10002, EC 4.3.99.3). Catalysed by 7-carboxy-7-deazaguanine synthase: queE (ACE2AL_04655).
(7) 7-Carboxy-7-carbaguanine => 7-Cyano-7-carbaguanine. 2 ATP + Ammonia + 7-Carboxy-7-carbaguanine <=> 2 AMP + 2 Diphosphate + 7-Cyano-7-carbaguanine (R09978, EC 6.3.4.20). Catalysed by 7-cyano-7-deazaguanine synthase: queC (ACE2AL_03640).
(8) 7-Cyano-7-carbaguanine => 7-Aminomethyl-7-carbaguanine. 7-Aminomethyl-7-carbaguanine + 2 NADP+ <=> 7-Cyano-7-carbaguanine + 2 NADPH + 2 H+ (R07605, EC 1.7.1.13). Catalysed by 7-cyano-7-deazaguanine reductase: queF (ACE2AL_15775).

Molybdenum cofactor biosynthesis, GTP => molybdenum cofactor (module M00880, partly present)
(1) GTP => (8S)-3',8-Cyclo-7,8-dihydroguanosine 5'-triphosphate. GTP + S-Adenosyl-L-methionine + Reduced acceptor <=> (8S)-3',8-Cyclo-7,8-dihydroguanosine 5'-triphosphate + 5'-Deoxyadenosine + L-Methionine + Acceptor (R09394, EC 4.1.99.22). Catalysed by GTP 3',8-cyclase: moaA (ACE2AL_14860).
(2) (8S)-3',8-Cyclo-7,8-dihydroguanosine 5'-triphosphate => Precursor Z. (8S)-3',8-Cyclo-7,8-dihydroguanosine 5'-triphosphate + H2O <=> Precursor Z + Diphosphate (R11372, EC 4.6.1.17). Catalysed by cyclic pyranopterin monophosphate synthase: moaC (ACE2AL_14855).
(3) Precursor Z => Molybdopterin. Precursor Z + 2 Thiocarboxy-[sulfur-carrier protein] <=> Molybdopterin + 2 Sulfur-carrier protein (R09395, EC 2.8.1.12). Catalysed by molybdopterin synthase catalytic subunit: moaE (ACE2AL_14845).
(4) Molybdopterin => Adenylated molybdopterin. ATP + Molybdopterin <=> Diphosphate + Adenylated molybdopterin (R09726, EC 2.7.7.75). Catalysed by molybdopterin adenylyltransferase: mog (ACE2AL_03175).
(5) Adenylated molybdopterin => Molybdoenzyme molybdenum cofactor. Reaction R09735.

Further reactions
GTP => 2,5-Diamino-6-(5-phospho-D-ribosylamino)pyrimidin-4(3H)-one. GTP + 4 H2O <=> Formate + 2,5-Diamino-6-(5-phospho-D-ribosylamino)pyrimidin-4(3H)-one + 2 Orthophosphate (R00425, EC 3.5.4.25). Catalysed by GTP cyclohydrolase II: ribA (ACE2AL_10165).
7,8-Dihydroneopterin 3'-triphosphate => 6-Pyruvoyltetrahydropterin. 7,8-Dihydroneopterin 3'-triphosphate <=> 6-Pyruvoyltetrahydropterin + Triphosphate (R04286, EC 4.2.3.12). Catalysed by 6-pyruvoyltetrahydropterin/6-carboxytetrahydropterin synthase: queD.
7,8-Dihydroneopterin => 7,8-Dihydroxanthopterin. 7,8-Dihydroneopterin + Oxygen <=> 7,8-Dihydroxanthopterin + Formate + Glycolaldehyde (R11037, EC 1.13.11.81). Catalysed by 7,8-dihydroneopterin aldolase/epimerase/oxygenase: folB.
7,8-Dihydroneopterin <=> 7,8-Dihydromonapterin (R11073, EC 5.1.99.8). Catalysed by 7,8-dihydroneopterin aldolase/epimerase/oxygenase: folB.
Dihydrofolate <=> Folate. Dihydrofolate + NAD+ <=> Folate + NADH + H+ (R02235, EC 1.5.1.3). Catalysed by dihydrofolate reductase: folA.
Folate => Tetrahydrofolate. Tetrahydrofolate + 2 NAD+ <=> Folate + 2 NADH + 2 H+ (R00937, EC 1.5.1.3). Catalysed by dihydrofolate reductase: folA.
Tetrahydrofolate <=> THF-L-glutamate. ATP + Tetrahydrofolate + L-Glutamate <=> ADP + Orthophosphate + THF-L-glutamate (R00942, EC 6.3.2.17). Catalysed by dihydrofolate synthase / folylpolyglutamate synthase: folC.
Folate => Tetrahydrofolate. Tetrahydrofolate + 2 NADP+ <=> Folate + 2 NADPH + 2 H+ (R00940, EC 1.5.1.3). Catalysed by dihydrofolate reductase: folA.
Dihydrofolate <=> Folate. Dihydrofolate + NADP+ <=> Folate + NADPH + H+ (R02236, EC 1.5.1.3). Catalysed by dihydrofolate reductase: folA.
7,8-Dihydrobiopterin => Tetrahydrobiopterin. Tetrahydrobiopterin + NADP+ <=> 7,8-Dihydrobiopterin + NADPH + H+ (R11765, EC 1.5.1.3). Catalysed by dihydrofolate reductase: folA.
Chorismate => 4-Amino-4-deoxychorismate. Chorismate + L-Glutamine <=> 4-Amino-4-deoxychorismate + L-Glutamate (R01716, EC 2.6.1.85). Catalysed by para-aminobenzoate synthetase component II: ACE2AL_01550; para-aminobenzoate synthetase component I: pabB (ACE2AL_09695).
4-Amino-4-deoxychorismate => 4-Aminobenzoate. 4-Amino-4-deoxychorismate <=> 4-Aminobenzoate + Pyruvate (R05553, EC 4.1.3.38). Catalysed by 4-amino-4-deoxychorismate lyase: pabC (ACE2AL_08960).
THF-polyglutamate <=> THF-polyglutamate. ATP + THF-polyglutamate(n) + L-Glutamate <=> ADP + Orthophosphate + THF-polyglutamate(n+1) (R04241, EC 6.3.2.17). Catalysed by dihydrofolate synthase / folylpolyglutamate synthase: folC.

Modules complete in this genome
Tetrahydrofolate biosynthesis, GTP => THF (M00126)
PreQ1 biosynthesis, GTP => 7-Aminomethyl-7-deazaguanine (M00988)
